Organism: Vibrio gazogenes DSM 21264 = NBRC 103151. Proteins placed by automatic annotation (unreviewed entries).

Member: glutathione gamma-glutamate hydrolase (EC 3.4.19.13); gamma-glutamyltransferase (EC 2.3.2.2). Genes: SAMN02745781_03827 (A0A1M5GK59)
  an S-substituted glutathione + H2O = an S-substituted L-cysteinylglycine + L-glutamate [RHEA:59468]
  an N-terminal (5-L-glutamyl)-[peptide] + an alpha-amino acid = 5-L-glutamyl amino acid + an N-terminal L-alpha-aminoacyl-[peptide] [RHEA:23904]
  glutathione + H2O = L-cysteinylglycine + L-glutamate [RHEA:28807]

Pathway: glutathione metabolism (sulfur metabolism) in Vibrio gazogenes DSM 21264 = NBRC 103151.
